L-phenylalanine biosynthesis in Calditerricola satsumensis

Class: Amino-acid biosynthesis. Proteins placed by automatic annotation (unreviewed entries).

Sub-pathway: phenylpyruvate from prephenate
Step 1 of 1: prephenate dehydratase (EC 4.2.1.51). Genes: pheA (GCM10007043_17350, A0A8J3BEY4)
  prephenate + H(+) = 3-phenylpyruvate + CO2 + H2O [RHEA:21648]
